CHRAC1: predicted functional interactions
Reactome functional interaction network. Organism: Homo sapiens.

- CHRAC1 has a predicted functional interaction (classifier score) with BAZ1A (0.96), H2BC21 (0.89), H4C1 (0.89), INO80C (0.89), POLE3 (1.00), POLE4 (0.95), SMARCA1 (0.92), SMARCA5 (0.92), SSRP1 (0.89).